A KEGG organism pathway
Organism: Aciduliprofundum boonei (Prokaryotes > Archaea > Thermoplasmatota > Aciduliprofundum)
Projected from a reference pathway through KEGG orthologs, so not all of it need apply to this organism.

[Reactions]
* Selenate => Adenylyl selenate. ATP + Selenate <=> Diphosphate + Adenylyl selenate (R04929, EC 2.7.7.4). Catalysed by sulfate adenylyltransferase: Aboo_0231.
* L-Selenomethionine => Selenomethionyl-tRNA(Met). ATP + L-Selenomethionine + tRNA(Met) <=> AMP + Diphosphate + Selenomethionyl-tRNA(Met) (R04773, EC 6.1.1.10). Catalysed by methionyl-tRNA synthetase: Aboo_0094.
* Selenite => Hydrogen selenide. Hydrogen selenide + 3 NADP+ + 3 H2O <=> Selenite + 3 NADPH + 5 H+ (R03596, EC 1.8.1.9). Catalysed by thioredoxin reductase (NADPH): Aboo_1278, Aboo_1289.
* Methylselenic acid => Methaneselenol. 2 NADPH + 2 H+ + Methylselenic acid <=> 2 NADP+ + 2 H2O + Methaneselenol (R09372, EC 1.8.1.9). Catalysed by thioredoxin reductase (NADPH): Aboo_1278, Aboo_1289.

The pathway described above: Selenocompound metabolism - Aciduliprofundum boonei
KEGG pathway abi00450
Class: Metabolism > Metabolism of other amino acids
